Protoheme biosynthesis in Hydrogenovibrio thermophilus

Class: Porphyrin-containing compound metabolism. Proteins placed by automatic annotation (unreviewed entries).

Sub-pathway: protoheme from protoporphyrin-IX
Step 1 of 1: protoporphyrin ferrochelatase (EC 4.98.1.1); coproporphyrin ferrochelatase (EC 4.99.1.9). Genes: hemH (EPV75_10310, A0A410H526)
  heme b + 2 H(+) = protoporphyrin IX + Fe(2+) [RHEA:22584]
  Fe-coproporphyrin III + 2 H(+) = coproporphyrin III + Fe(2+) [RHEA:49572]

Not placed at a step:
Other members. Genes: EPV75_00805 (A0A410H633)
